Cysteine biosynthesis in Alkalibacter rhizosphaerae ES005

Genome GCF_017352215.1 (Clostridia); 2 of 8 orthologous groups present.

- CysE, Serine acetyltransferase (COG1045; EC 2.3.1.30): J0B03_RS02065 (WP_309485112.1, 255 aa), J0B03_RS12390 (WP_309485111.1, 56 aa)
  L-serine + acetyl-CoA = O-acetyl-L-serine + CoA
- CysK, Cysteine synthase (COG0031; EC 2.5.1.47): J0B03_RS08010 (WP_207299104.1, 312 aa)
  O-acetyl-L-serine + hydrogen sulfide = L-cysteine + acetate
Not found in this genome: CysN (COG2895), MET3 (COG2046), CysC (COG0529), CysH (COG0175), CysJ (COG0369), CysI (COG0155)
